phosphatidylcholine biosynthesis II

Organism: Spirodela polyrhiza
Source: SpirodelaCyc enzyme list, placed on PMN pathways by enzyme name (computationally predicted pathway/genome database)

Steps:
1. S-adenosyl-L-methionine + O-phosphoethanolamine => H+ + S-adenosyl-L-homocysteine + N-methylethanolamine phosphate (EC 2.1.1.103; 2.1.1.103-RXN)
   enzyme: phosphoethanolamine N-methyltransferase, encoded by SPIPO16G0051400, SPIPO13G0038700, SPIPO8G0069500, SPIPO0G0082100
2. S-adenosyl-L-methionine + N-methylethanolamine phosphate => H+ + N-dimethylethanolamine phosphate + S-adenosyl-L-homocysteine (EC 2.1.1.103; RXN-5642)
   no enzyme is linked to this step in the database
3. S-adenosyl-L-methionine + N-dimethylethanolamine phosphate => H+ + phosphocholine + S-adenosyl-L-homocysteine (EC 2.1.1.103; RXN-5643)
   no enzyme is linked to this step in the database
4. H+ + phosphocholine + CTP => CDP-choline + diphosphate (EC 2.7.7.15; 2.7.7.15-RXN)
   enzyme: CTP:phosphocholine cytidylyltransferase, encoded by SPIPO5G0070600, SPIPO13G0054600
5. a 1,2-diacyl-sn-glycerol + CDP-choline => a phosphatidylcholine + CMP + H+ (EC 2.7.8.2; RXN-5781)
   enzyme: diacylglycerol cholinephosphotransferase, encoded by SPIPO16G0036700, SPIPO1G0032500

Genes (8): SPIPO16G0051400, SPIPO13G0038700, SPIPO8G0069500, SPIPO0G0082100, SPIPO5G0070600, SPIPO13G0054600, SPIPO16G0036700, SPIPO1G0032500

Identifier: PWY4FS-2
Pathway class: Phosphatidylcholine Biosynthesis
Evidence in the reference record: experimental
References: PMID 11115895, 16666464, 16666397, 7998981

Summary (from the reference record of this pathway):
Phosphatidylcholine is one of the major constituents of membrane phospholipids (see superpathway of phospholipid biosynthesis II (plants)). The phosphatidylcholine biosynthetic pathways vary among different organisms. There are at least four alternative routes have been reported in plants. Two additional routes were reported in animals[PMID 438165] and bacteria[PMID 10858449]. 1) The Kennedy pathway (phosphatidylcholine biosynthesis I) depends on choline kinase and on the availability of choline. 2) The second pathway (depicted here) depends on three consecutive N-methylation steps that are carried out on phospho-bases, phosphoethanolamine, phospho-N-methylethanolamine, and phospho-N-dimethylethanolamine. 3) The third pathway (phosphatidylcholine biosynthesis III) depends on an initial N-methylation with phospho-base phosphoethanolamine, and followed by two downstream N-methylations on phosphatidyl-bases, phosphatidyl-N-methylethanolamine and phosphatidyl-N-dimethylethanolamine. In plants, phosphatidyl-N-methylethanolamine is believed to be derived from CDP-methylethanolamine, whereas in animals, it is a direct methylation product from phosphatidylethanolamine[PMID 438165]. 4) The forth pathway (phosphatidylcholine biosynthesis IV) depends on two N-methylations with phospho-base phosphoethanolamine and phospho-N-methylethanolamine, followed by a downstream N-methylation on phosphatidyl-base phosphatidyl-N-dimethylethanolamine. Radio tracer experiments with crude cell extracts suggested such a pathway in Lemna and carrot[PMID 16666464], but not in soybean. An Arabidopsis gene (AtNMT1) was isolated through functional complementation of a yeast mutant deficient in phosphatidylcholine. Assay of the AtNMT1 recombinant enzyme indicated that it catalyzes three sequential methylations of phosphoethanolamine to form phosphocholine[PMID 11115895].
